Prevotella sp oral taxon 473 str F0040 (ModelSEED/AGORA2_models): Purine and Pyrimidine Biosynthesis
Organism: Alloprevotella sp. oral taxon 473
20 reactions and 23 genes.
The model file names no subsystems; reactions are grouped by the subsystem or pathway that their identifiers have in BiGG, VMH, KEGG or MetaCyc, so a group may be only a fragment of its pathway.

1. Adenylosuccinate Synthase, EC 6.3.4.4
   L-aspartate + GTP + IMP → N6-(1,2-Dicarboxyethyl)-AMP + GDP + 2 H+ + phosphate  (cytoplasm)
   Genes: HMPREF9999_RS02465
   Rhea 15756; KEGG R01135; MetaNetX MNXR95495

2. adenylsuccinate lyase, EC 4.3.2.2
   N6-(1,2-Dicarboxyethyl)-AMP ⇌ AMP + Fumarate  (cytoplasm)
   Genes: HMPREF9999_RS05730
   Rhea 16856; KEGG R01083; MetaNetX MNXR95493

3. adenylosuccinate lyase, EC 4.3.2.2
   (S)-2-[5-Amino-1-(5-phospho-D-ribosyl)imidazole-4-carboxamido]succinate ⇌ 5-Amino-1-(5-Phospho-D-ribosyl)imidazole-4-carboxamide + Fumarate  (cytoplasm)
   Genes: HMPREF9999_RS05730
   MetaNetX MNXR95494

4. Phosphoribosylaminoimidazolecarboxamide Formyltransferase, EC 2.1.2.3
   10-Formyltetrahydrofolate + 5-Amino-1-(5-Phospho-D-ribosyl)imidazole-4-carboxamide ⇌ 5-Formamido-1-(5-phospho-D-ribosyl)imidazole-4-carboxamide + 5,6,7,8-Tetrahydrofolate  (cytoplasm)
   Genes: (HMPREF9999_RS02050 or HMPREF9999_RS07700) and (HMPREF9999_RS07700 or HMPREF9999_RS02050)
   Rhea 22195; KEGG R04560; MetaNetX MNXR95639

5. IMP Cyclohydrolase, EC 2.1.2.3, 3.5.4.10
   H2O + IMP ⇌ 5-Formamido-1-(5-phospho-D-ribosyl)imidazole-4-carboxamide  (cytoplasm)
   Genes: (HMPREF9999_RS07700 or HMPREF9999_RS02050) and (HMPREF9999_RS07700 or HMPREF9999_RS02050)
   Rhea 18448; KEGG R01127; MetaNetX MNXR100783

6. aspartate carbamoyltransferase, EC 2.1.3.2
   L-aspartate + Carbamoyl phosphate → N-Carbamoyl-L-aspartate + H+ + phosphate  (cytoplasm)
   Genes: HMPREF9999_RS06520 or HMPREF9999_RS06525
   Rhea 20016; KEGG R01397; MetaNetX MNXR96080

7. Dihydroorotase, EC 3.5.2.3
   (S)-dihydroorotate + H2O ⇌ N-Carbamoyl-L-aspartate + H+  (cytoplasm)
   Genes: HMPREF9999_RS02370
   Rhea 24299; KEGG R01993; MetaNetX MNXR97428

8. CTP Synthase (Glutamine), EC 6.3.4.2
   ATP + L-glutamine + H2O + UTP → ADP + CTP + L-glutamate + 2 H+ + phosphate  (cytoplasm)
   Genes: HMPREF9999_RS07590
   Rhea 26429; KEGG R00573; MetaNetX MNXR96945

9. dihydoorotic acid dehydrogenase (quinone8), EC 1.3.5.2
   (S)-dihydroorotate + Ubiquinone-8 → Orotate + Ubiquinol-8  (cytoplasm)
   Genes: HMPREF9999_RS07325 and HMPREF9999_RS07320
   MetaNetX MNXR68704

10. dihydroorotic acid (menaquinone-8), EC 1.3.5.2
   (S)-dihydroorotate + Menaquinone 8 → Menaquinol 8 + Orotate  (cytoplasm)
   Genes: HMPREF9999_RS07325 and HMPREF9999_RS07320
   MetaNetX MNXR26702

11. GAR transformylase-T, EC 2.1.2.-
   ATP + Formate + N1-(5-Phospho-D-ribosyl)glycinamide → ADP + N2-Formyl-N1-(5-phospho-D-ribosyl)glycinamide + H+ + phosphate  (cytoplasm)
   Genes: HMPREF9999_RS06075
   MetaNetX MNXR2552

12. Phosphoribosylformylglycinamidine Synthase, EC 6.3.5.3
   ATP + N2-Formyl-N1-(5-phospho-D-ribosyl)glycinamide + L-glutamine + H2O → ADP + 2-(Formamido)-N1-(5-phospho-D-ribosyl)acetamidine + L-glutamate + H+ + phosphate  (cytoplasm)
   Genes: HMPREF9999_RS03125 and HMPREF9999_RS03125 and unknown gene
   MetaNetX MNXR103165

13. phosphoribosylaminoimidazole synthase, EC 6.3.3.1
   ATP + 2-(Formamido)-N1-(5-phospho-D-ribosyl)acetamidine → ADP + 5-amino-1-(5-phospho-D-ribosyl)imidazole + 2 H+ + phosphate  (cytoplasm)
   Genes: HMPREF9999_RS04380
   MetaNetX MNXR103157

14. Glutamine Phosphoribosyldiphosphate Amidotransferase, EC 2.4.2.14
   L-glutamine + H2O + 5-Phospho-alpha-D-ribose 1-diphosphate → L-glutamate + Diphosphate + 5-Phospho-beta-D-ribosylamine  (cytoplasm)
   Genes: HMPREF9999_RS06970
   Rhea 14908; KEGG R01072; MetaNetX MNXR100287

15. IMP Dehydrogenase, EC 1.1.1.205
   H2O + IMP + NAD+ → H+ + NADH + Xanthosine 5-phosphate  (cytoplasm)
   Genes: HMPREF9999_RS07525
   Rhea 11711; KEGG R01130; MetaNetX MNXR100830

16. GMP Synthase, EC 6.3.5.2
   ATP + L-glutamine + H2O + Xanthosine 5-phosphate → AMP + L-glutamate + GMP + 2 H+ + Diphosphate  (cytoplasm)
   Genes: HMPREF9999_RS04895
   Rhea 11683; KEGG R01231; MetaNetX MNXR100384

17. guanylate kinase (GMPdATP), EC 2.7.4.8
   dATP + GMP ⇌ dADP + GDP  (cytoplasm)
   Genes: HMPREF9999_RS06800
   MetaNetX MNXR69139

18. Orotidine-5-Phosphate Decarboxylase, EC 4.1.1.23
   H+ + Orotidine 5-phosphate → CO2 + UMP  (cytoplasm)
   Genes: HMPREF9999_RS06015
   Rhea 11599; KEGG R00965; MetaNetX MNXR102190

19. phosphoribosylaminoimidazolesuccinocarboxamide synthase, EC 6.3.2.6
   5-amino-1-(5-phospho-D-ribosyl)imidazole-4-carboxylate + L-aspartate + ATP → (S)-2-[5-Amino-1-(5-phospho-D-ribosyl)imidazole-4-carboxamido]succinate + ADP + H+ + phosphate  (cytoplasm)
   Genes: HMPREF9999_RS06405
   MetaNetX MNXR103158

20. yUMP synthetase, EC 4.2.1.70
   alpha-D-Ribose 5-phosphate + uracil ⇌ H2O + Pseudouridine 5-phosphate  (cytoplasm)
   Genes: (HMPREF9999_RS03410 and HMPREF9999_RS06220) or (HMPREF9999_RS04820 and HMPREF9999_RS05735 and unknown genes
   MetaNetX MNXR70083

Genes: HMPREF9999_RS05730, HMPREF9999_RS02465, HMPREF9999_RS02050, HMPREF9999_RS07700, HMPREF9999_RS06520, HMPREF9999_RS06525, HMPREF9999_RS07590, HMPREF9999_RS07325, HMPREF9999_RS07320, HMPREF9999_RS02370, HMPREF9999_RS06075, HMPREF9999_RS06800, HMPREF9999_RS06970, HMPREF9999_RS04895, HMPREF9999_RS07525, HMPREF9999_RS06015, HMPREF9999_RS04380, HMPREF9999_RS06405, HMPREF9999_RS03125, HMPREF9999_RS03410, HMPREF9999_RS06220, HMPREF9999_RS04820, HMPREF9999_RS05735